AGORA2 Streptococcus parauberis KRS 02109: Nucleotide sugar metabolism
Organism: Streptococcus parauberis KRS 02109
3 reactions and 6 genes.

- dTTP + D-Glucose 1-phosphate + H+ => dTDP-glucose(2-) + Diphosphate in the cytosol. Glucose-1-Phosphate Thymidylyltransferase (EC 2.7.7.24), encoded by SPJ2_RS04395 or WP_003104922.1.
- dTDP-glucose(2-) => dTDP-4-dehydro-6-deoxy-alpha-D-glucose(2-) + H2O in the cytosol. DTDPglucose 4, 6-Dehydratase (EC 4.2.1.46), encoded by WP_003107140.1 or SPJ2_RS04385.
- ATP + alpha-D-Ribose 5-phosphate <=> ADP + H+ + D-Ribose 1,5-bisphosphate in the cytosol. ATP:D-ribose-5-phosphate 1-phosphotransferase, encoded by WP_003108011.1 or SPJ2_RS03035.

Genes: SPJ2_RS04395, WP_003104922.1, WP_003108011.1, SPJ2_RS03035, WP_003107140.1, SPJ2_RS04385